geranylgeranyl diphosphate biosynthesis

Organism: Musa balbisiana
Source: MbalbisianaCyc enzyme list, placed on PMN pathways by enzyme name (computationally predicted pathway/genome database)

Reaction steps:
1. (2E,6E)-farnesyl diphosphate + 3-methylbut-3-en-1-yl diphosphate => geranylgeranyl diphosphate + diphosphate (EC 2.5.1.29; FARNESYLTRANSTRANSFERASE-RXN)
   enzyme: geranylgeranyl diphosphate synthase, encoded by ITC1587_BCHR9_G27603, ITC1587_BCHR11_G31796, ITC1587_BCHRUN_RANDOM_G36587, ITC1587_BCHR6_G17415, ITC1587_BCHR4_G08803, ITC1587_BCHR4_G08804, ITC1587_BCHR6_G17637, ITC1587_BCHRUN_RANDOM_G38862, ITC1587_BCHR1_G02191

Genes (9): ITC1587_BCHR9_G27603, ITC1587_BCHR11_G31796, ITC1587_BCHRUN_RANDOM_G36587, ITC1587_BCHR6_G17415, ITC1587_BCHR4_G08803, ITC1587_BCHR4_G08804, ITC1587_BCHR6_G17637, ITC1587_BCHRUN_RANDOM_G38862, ITC1587_BCHR1_G02191

Identifier: PWY-5120
Synonyms: GGPP biosynthesis
Pathway class: Geranylgeranyl Diphosphate Biosynthesis
Part of: superpathway of phylloquinol biosynthesis; superpathway of geranylgeranyldiphosphate biosynthesis I (via mevalonate); superpathway of geranylgeranyl diphosphate biosynthesis II (via MEP)
Linked pathways: (2E,6E)-farnesyl diphosphate -> trans, trans-farnesyl diphosphate biosynthesis
Evidence in the reference record: computational

Summary (from the reference record of this pathway):
General Information: Geranylgeranyl pyrophosphate (GGPP) is a crucial compound involved in the biosynthesis of a variety of terpenoids including chlorophylls, carotenoids, tocopherols, plastoquinones, and the plant hormones gibberellin and abscisic acid [PMID 12427975]. Moreover, GGPP is also used in posttranslational modifications of proteins (geranylgeranylation) which is important for membrane adhesion as well as the function of some proteins [PMID 11500541, 16183844]. In plants, GGPP is synthesized in two compartments at least: the cytosol and plastids. In both these compartments the formation of GGPP from isopentenyl pyrophosphate (IPP) and dimethylallyl pyrophosphate (DMAPP) is achieved through the same sequence of reactions, but the origin of the IPP and DMAPP differs. In the plastid, these compounds come from the methylerythritol phosphate pathway I whereas in the cytosol, they come from the mevalonate pathway I. The metabolic fate of GGPP also differs in the two compartments. Cytosolic GGPP is primarily used for protein geranylgeranylation whereas plastidic GGPP is used as an input into many important metabolic pathways [PMID 12427975].
